Complex: Predicted complex AIRE-CST3-CSTB-CTSB and others
Organism: Homo sapiens
Complex Portal accession: CPX-18379

Components:
1. AIRE (Autoimmune regulator, UniProt O43918)
2. CST3 (Cystatin-C, UniProt P01034)
3. CSTB (Cystatin-B, UniProt P04080)
4. CTSL (Procathepsin L, UniProt P07711)
5. CTSB (Cathepsin B, UniProt P07858)
6. CTSH (Pro-cathepsin H, UniProt P09668)
7. VWA3B (von Willebrand factor A domain-containing protein 3B, UniProt Q502W6)

hu.MAP: huMAP3_10846.1
Evidence: machine learning method evidence used in automatic assertion (ECO:0008004)